Pyridoxal 5'-phosphate salvage in Pollutimonas harenae

Class: Cofactor metabolism. Proteins placed by automatic annotation (unreviewed entries).

Sub-pathway: pyridoxal 5'-phosphate from pyridoxine 5'-phosphate
Step 1 of 1: pyridoxal 5'-phosphate synthase (EC 1.4.3.5). Genes: pdxH (H0A62_06835, A0A853GX42)
  pyridoxine 5'-phosphate + O2 = pyridoxal 5'-phosphate + H2O2 [RHEA:15149]
  pyridoxamine 5'-phosphate + O2 + H2O = pyridoxal 5'-phosphate + H2O2 + NH4(+) [RHEA:15817]
